Galactose metabolism in Kocuria tytonis

Class: Carbohydrate metabolism. Proteins placed by automatic annotation (unreviewed entries).

Member: UDP-glucose 4-epimerase (EC 5.1.3.2). Genes: galE (C1C97_003890, A0A495A9M3)
  UDP-alpha-D-glucose = UDP-alpha-D-galactose [RHEA:22168]
